Organism: Sorghum bicolor
Source: MapMan bin assignment (PLAZA 5.0)

ETF electron transfer flavoprotein heterodimer (2):
LOC110431987 LOC8067771

Electron transfer flavoprotein-ubiquinone oxidoreductase (1):
LOC8065159

MapMan bin: Amino acid metabolism > degradation > branched-chain amino acid > acyl-CoA dehydrogenase oxidation
Identifier: 4.2.7.8
Parent bin: Amino acid metabolism > degradation > branched-chain amino acid
Child terms with annotated genes: Amino acid metabolism > degradation > branched-chain amino acid > acyl-CoA dehydrogenase oxidation > ETF electron transfer flavoprotein heterodimer (2); Amino acid metabolism > degradation > branched-chain amino acid > acyl-CoA dehydrogenase oxidation > electron transfer flavoprotein-ubiquinone oxidoreductase (ETF-QO) (1)
